One subsystem of AGORA2 Oligella urethralis DSM 7531, a genome-scale metabolic model of Oligella urethralis DSM 7531, version 2.01: 5 reactions and 6 genes.
Reactions are grouped by the subsystem they have in other AGORA2 strains.

1. (S)-3-Hydroxybutanoyl-coa[c] 3-epimerase, EC 5.1.2.3
   (S)-3-hydroxybutanoyl-CoA(4-) <=> (R)-3-hydroxybutanoyl-CoA(4-)  (cytoplasm)
   Genes: A3GA_RS0100655
   MetaNetX MNXR6494

2. (R)-3-Hydroxybutanoate:NAD+ oxidoreductase, EC 1.1.1.30
   (R)-3-hydroxybutyrate + NAD+ <=> Acetoacetate + H+ + NADH  (cytoplasm)
   Genes: A3GA_RS0103255
   MetaNetX MNXR943

3. Hydroxymethylglutaryl-CoA lyase, EC 4.1.3.4
   Hydroxymethylglutaryl-CoA => Acetoacetate + Acetyl-CoA  (cytoplasm)
   Genes: A3GA_RS0100845
   MetaNetX MNXR2984

4. acyl-CoA dehydrogenase (butanoyl-CoA), EC 1.3.8.1
   crotonoyl-CoA(4-) + H+ + NADH <=> Butanoyl-CoA + NAD+  (cytoplasm)
   Genes: A3GA_RS0102340 or A3GA_RS0107020
   MetaNetX MNXR410

5. acyl-CoA dehydrogenase (butanoyl-CoA)
   Butanoyl-CoA + FAD => crotonoyl-CoA(4-) + FADH2  (cytoplasm)
   Genes: A3GA_RS0100090

Genes: A3GA_RS0100655, A3GA_RS0102340, A3GA_RS0107020, A3GA_RS0100090, A3GA_RS0103255, A3GA_RS0100845

Subsystem: Butanoate metabolism